Pathway: Two-component system - Desulfovibrio sp. G11
KEGG pathway def02020
Organism: Desulfovibrio sp. G11 (Prokaryotes > Bacteria > Thermodesulfobacteriota > Desulfovibrio)
The steps and any description are KEGG's general ones. This genome's genes are matched to them by orthology.
Class: Environmental Information Processing > Signal transduction

[Interactions and regulation (reference wiring, genes placed by orthology)]
- Orthophosphate is linked to CNY67_11440 [phoR] (relation type not given).
- CNY67_11440 [phoR] activates CNY67_11445 [phoB] by phosphorylation.
- CNY67_10150 [cpxR] induces expression of CNY67_07815 [degP].
- Zinc cation/Lead is linked to CNY67_09960 [zraS]/CNY67_10400 [zraS]/CNY67_14110 [zraS] (relation type not given).
- CNY67_09960 [zraS]/CNY67_10400 [zraS]/CNY67_14110 [zraS] activates CNY67_10395 [zraR]/CNY67_14105 [zraR] by phosphorylation.
- CNY67_10395 [zraR]/CNY67_14105 [zraR] induces expression of CNY67_10415 [zraP].
- The complex of CNY67_00200 [mcp] group (CNY67_00200 [mcp], CNY67_00475 [mcp], CNY67_00745 [mcp], CNY67_00935 [mcp], CNY67_01520 [mcp], CNY67_02720 [mcp], CNY67_04040 [mcp], CNY67_05050 [mcp], CNY67_05765 [mcp], CNY67_10125 [mcp], CNY67_12625 [mcp], CNY67_13470 [mcp], CNY67_13480 [mcp], CNY67_13570 [mcp], CNY67_13970 [mcp]) + CNY67_01210 [cheW]/CNY67_06255 [cheW]/CNY67_09070 [cheW] activates CNY67_09075 [cheY]/CNY67_12505 [cheY], CNY67_09050 [cheB] and CNY67_00830 [cheV]/CNY67_01665 [cheV]/CNY67_14055 [cheV] by phosphorylation.
- CNY67_09050 [cheB] inhibits CNY67_00200 [mcp] group by demethylation.
- CNY67_09060 [cheR] activates CNY67_00200 [mcp] group by methylation.
- (S)-Malate is linked to CNY67_05300 [yufL] (relation type not given).
- CNY67_10180 [ssrB] induces expression of CNY67_10180 [ssrB].

[Genes]
- CNY67_11440: PAS domain-containing sensor histidine kinase [K07636; EC 2.7.13.3]
- CNY67_11445: DNA-binding response regulator [K07657]
- CNY67_10330: phosphate-binding protein [K02040]
- CNY67_11450: phosphate ABC transporter substrate-binding protein [K02040]
- CNY67_10150: response regulator [K07662]
- CNY67_07815: peptidase [K04771; EC 3.4.21.107]
- CNY67_09675: efflux RND transporter periplasmic adaptor subunit [K07799]
- CNY67_10590: multidrug transporter subunit MdtA [K07799]
- CNY67_01395: AcrB/AcrD/AcrF family protein [K07788]
- CNY67_10585: multidrug transporter subunit MdtB [K07788]
- CNY67_10580: multidrug transporter subunit MdtC [K07789]
- CNY67_06290: flagellin [K02406]
- CNY67_14945: flagellin [K02406]
- CNY67_14960: flagellin [K02406]
- motA (CNY67_01190): flagellar motor stator protein MotA [K02556]
- CNY67_14855: C4-dicarboxylate ABC transporter permease [K07793]
- CNY67_15455: hypothetical protein [K07793]
- CNY67_14860: tripartite tricarboxylate transporter TctB family protein [K07794]
- CNY67_15460: tripartite tricarboxylate transporter TctB family protein [K07794]
- CNY67_14850: tripartite tricarboxylate transporter substrate binding protein [K07795]
- CNY67_15450: tripartite tricarboxylate transporter substrate binding protein [K07795]
- CNY67_00010: chromosomal replication initiator DnaA [K02313]
- CNY67_10055: chromosomal replication initiator DnaA [K02313]
- CNY67_05300: hypothetical protein [K11614; EC 2.7.13.3]
- CNY67_05305: NAD-dependent malic enzyme [K00027; EC 1.1.1.38]
- csrA (CNY67_02130): carbon storage regulator [K03563]
- CNY67_07195: P-II family nitrogen regulator [K04751]
- CNY67_04975: glutamine synthetase type III [K01915; EC 6.3.1.2]
- CNY67_07200: glutamine synthetase type III [K01915; EC 6.3.1.2]
- CNY67_07185: sigma-54-dependent Fis family transcriptional regulator [K02584]
- CNY67_09960: two-component sensor histidine kinase [K07709; EC 2.7.13.3]
- CNY67_10400: hypothetical protein [K07709; EC 2.7.13.3]
- CNY67_14110: two-component system sensor histidine kinase ZraS [K07709; EC 2.7.13.3]
- CNY67_10395: sigma-54-dependent Fis family transcriptional regulator [K07713]
- CNY67_14105: two-component system response regulator [K07713]
- CNY67_10415: hypothetical protein [K07803]
- CNY67_05475: dicarboxylate/amino acid:cation symporter [K11103]
- rpoN (CNY67_07475): RNA polymerase sigma-54 factor [K03092]
- CNY67_10035: [Ni/Fe] hydrogenase small subunit [K06282; EC 1.12.99.6]
- CNY67_10040: hydrogenase 2 large subunit [K06281; EC 1.12.99.6]
- cybH (CNY67_10045): Ni/Fe-hydrogenase, b-type cytochrome subunit [K03620]
- CNY67_09060: chemotaxis protein [K00575; EC 2.1.1.80]
- CNY67_00200: methyl-accepting chemotaxis protein [K03406]
- CNY67_00475: hypothetical protein [K03406]
- CNY67_00745: hypothetical protein [K03406]
- CNY67_00935: histidine kinase [K03406]
- CNY67_01520: chemotaxis protein [K03406]
- CNY67_02720: chemotaxis protein [K03406]
- CNY67_04040: chemotaxis protein [K03406]
- CNY67_05050: methyl-accepting chemotaxis protein [K03406]
- CNY67_05765: chemotaxis protein [K03406]
- CNY67_10125: methyl-accepting chemotaxis protein [K03406]
- CNY67_12625: methyl-accepting chemotaxis protein [K03406]
- CNY67_13470: methyl-accepting chemotaxis protein [K03406]
- CNY67_13480: hypothetical protein [K03406]
- CNY67_13570: methyl-accepting chemotaxis protein [K03406]
- CNY67_13970: chemotaxis protein [K03406]
- CNY67_01210: chemotaxis protein CheW [K03408]
- CNY67_06255: chemotaxis protein CheW [K03408]
- CNY67_09070: chemotaxis protein CheW [K03408]
- CNY67_09075: response regulator [K03413]
- CNY67_12505: two-component system response regulator [K03413]
- CNY67_09050: chemotaxis response regulator protein-glutamate methylesterase [K03412; EC 3.1.1.61, 3.5.1.44]
- CNY67_00830: chemotaxis protein CheV [K03415]
- CNY67_01665: chemotaxis protein CheV [K03415]
- CNY67_14055: chemotaxis protein CheV [K03415]
- CNY67_05350: ABC transporter substrate-binding protein [K11688]
- CNY67_05355: TRAP transporter small permease [K11689]
- CNY67_05360: TRAP transporter large permease [K11690]
- CNY67_10180: DNA-binding response regulator [K14979]
- artP (CNY67_05155): amino acid ABC transporter ATP-binding protein [K10004; EC 7.4.2.1]
- CNY67_05160: amino acid ABC transporter permease [K10002]
- CNY67_05165: amino acid ABC transporter permease [K10003]
- CNY67_05170: amino acid ABC transporter substrate-binding protein [K10001]
- CNY67_05990: cytochrome C [K08738]
- CNY67_01095: cytochrome ubiquinol oxidase subunit I [K00425; EC 7.1.1.7]
- cydB (CNY67_01100): cytochrome d ubiquinol oxidase subunit II [K00426; EC 7.1.1.7]
- CNY67_09880: transporter [K12340]
- CNY67_05580: UDP-N-acetylglucosamine 2-epimerase (non-hydrolyzing) [K01791; EC 5.1.3.14]
- CNY67_05585: UDP-N-acetyl-D-mannosamine dehydrogenase [K02472; EC 1.1.1.336]
- CNY67_02820: histidine kinase [K20976]
- flgM (CNY67_02095): flagellar biosynthesis anti-sigma factor FlgM [K02398]
